Pathway: ifosfamide pharmacokinetics pathway
Species: Sus scrofa
Database: Rat Genome Database Pathway Ontology annotations
Description: The pathway of processing - absorption, distribution, metabolism or elimination of ifosfamide, a prodrug used against solid tumors. Genetic variations can result in changes in the availability of the drug.
Identifier: PW:0000765
Parent terms: is a ifosfamide drug pathway
Evidence codes: ISO sequence orthology

Genes annotated directly: ISO from SMPDB (4):
ALDH1A1, CYP3A22, ALDH3A1, CYP2B6B
